A KEGG organism pathway
Organism: Centruroides sculpturatus (bark scorpion) (Eukaryotes > Animals > other Arthropods > Chelicerates)
The steps and any description are KEGG's general ones. This genome's genes are matched to them by orthology.

Interactions and regulation (reference wiring, genes placed by orthology):
Key: -> activation, -| inhibition, => induced expression, =| repressed expression, --- binding, -+- dissociation, ..> indirect effect, -/- lost interaction, ... state change.
mio group (mio, Nup44A, Wdr24, Sec13, 111633333 [WDR59]) -| Nprl2/Nprl3/111632018 [DEPDC5]
Nprl2/Nprl3/111632018 [DEPDC5] -| RagA-B
RagA-B --- RagC-D
AMP -> AMPKalpha
AMPKalpha -> the complex of gig/111629794 [TSC1]/111629796 [TSC1] + TBC1d7 (phosphorylation)
AMPKalpha -| 111620923 [MTOR] (phosphorylation)
the complex of gig/111629794 [TSC1]/111629796 [TSC1] + TBC1d7 -| Rheb
Rheb -> 111620923 [MTOR]
111620923 [MTOR] --- 111628040 [MLST8]; 111626995 [TELO2]; raptor; 111638757 [TTI1]
111620923 [MTOR] -> 111638571 [CLIP1]; 111618348 [LPIN]/111618352 [LPIN]; S6k (phosphorylation)
111620923 [MTOR] -| 111622333 [ULK2]/111630776 [ULK2]; Thor (phosphorylation)
111626995 [TELO2] --- 111638757 [TTI1]
Thor -| 111618862 [EIF4E] group (111618862 [EIF4E], 111626994 [EIF4E], 111631869 [EIF4E], 111631876 [EIF4E], 111640833 [EIF4E])
S6k -> 111613817 [EIF4B]; 111615497 [RP-S6e]/111616949 [RP-S6e]/111618298 [RP-S6e] (phosphorylation)
the complex of Lkb1 + Stlk + Mo25/111633432 [CAB39] -> AMPKalpha (phosphorylation)
111626191 [SLC38A9] -> Lamtor2 group (Lamtor2, Lamtor3, Lamtor4, Lamtor5, 111612583 [LAMTOR1], 111621734 [LAMTOR1])
Lamtor2 group -> the complex of RagA-B + RagC-D
the complex of RagA-B + RagC-D -> 111620923 [MTOR]
Vha55 group (Vha55, Vha44, Vha26, Vha14-1, Vha13, 111642525 [ATPeV1A], 111618475 [ATPeV1B], 111619159 [ATPeV1D], 111639173 [ATPeV1H], 111639174 [ATPeV1H], 111639183 [ATPeV1H], 111639184 [ATPeV1H]) -> Lamtor2 group
111620610 [FNIP2] --- BHD
the complex of BHD + 111620610 [FNIP2] -> the complex of RagA-B + RagC-D
111626608 [SKP2] -| RagA-B (ubiquitination)
wg group (wg, 111629169 [WNT1], 111625291 [WNT2], 111620760 [WNT4], 111623767 [WNT4], 111618001 [WNT5], 111621431 [WNT6], 111629161 [WNT6], 111618003 [WNT7], 111622537 [WNT7], 111629170 [WNT9], 111628547 [WNT11], 111638841 [WNT11], 111625292 [WNT16]) -> the complex of fz group (fz, 111621996 [FZD4], 111632851 [FZD4], 111617124 [FZD5_8], 111629537 [FZD5_8], 111623209 [FZD9_10]) + 111637877 [LRP5_6]
the complex of fz group + 111637877 [LRP5_6] -> dsh
fz group --- 111637877 [LRP5_6]
IKKbeta -| the complex of gig/111629794 [TSC1]/111629796 [TSC1] + TBC1d7 (phosphorylation)
111622749 [PTEN] -| Phosphatidylinositol-3,4,5-trisphosphate (phosphorylation)
Phosphatidylinositol-3,4,5-trisphosphate -> Pdk1
Pdk1 -> Akt/111628449 [AKT] (phosphorylation)
Akt/111628449 [AKT] -| the complex of gig/111629794 [TSC1]/111629796 [TSC1] + TBC1d7 (phosphorylation)
111624064 [INS] group (111624064 [INS], 111634212 [INS], 111637650 [INS], 111637652 [INS], 111637654 [INS]) -> 111612394 [INSR]/111613697 [INSR]
111612394 [INSR]/111613697 [INSR] -> 111623193 [GRB2]/111627661 [GRB2]; 111622797 [IRS1]
111623193 [GRB2]/111627661 [GRB2] -> Sos
Sos -> Ras85D/111613070 [KRAS]
Ras85D/111613070 [KRAS] -> 111640304 [BRAF]
111640304 [BRAF] -> Dsor1 (phosphorylation)
Dsor1 -> rl/111630604 [ERK] (phosphorylation)
rl/111630604 [ERK] -> S6kII/111617916 [RPS6KA] (phosphorylation)
rl/111630604 [ERK] -| the complex of gig/111629794 [TSC1]/111629796 [TSC1] + TBC1d7 (phosphorylation)
S6kII/111617916 [RPS6KA] -| the complex of gig/111629794 [TSC1]/111629796 [TSC1] + TBC1d7 (phosphorylation)
111622797 [IRS1] -> Pi3K92E group (Pi3K92E, 111639926 [PIK3CA_B_D], 111623544 [PIK3R1_2_3], 111627700 [PIK3R1_2_3]) (phosphorylation)
Pi3K92E group -> Phosphatidylinositol-3,4,5-trisphosphate
Pi3K92E group -> 111620923 [MTOR] (phosphorylation)
111620923 [MTOR] --- rictor
111620923 [MTOR] -> 111622135 [RHOA]/111623706 [RHOA]; 111613091 [PRKCA] (phosphorylation)
rictor --- Sin1; 111615147 [PRR5]
S6k -| 111622797 [IRS1] (phosphorylation)

Genes:
111633132: large neutral amino acids transporter small subunit 1-like [K13780]
111638538: Y+L amino acid transporter 2-like isoform X1 [K13780]
111640985: large neutral amino acids transporter small subunit 1-like [K13780]
111626191: sodium-coupled neutral amino acid transporter 9-like [K14995]
111642525: V-type proton ATPase catalytic subunit A-like [K02145; EC 7.1.2.2]
111618475: V-type proton ATPase subunit B-like [K02147]
Vha55 (111627015): V-type proton ATPase subunit [K02147]
Vha44 (111627433): V-type proton ATPase subunit C-like [K02148]
111619159: V-type proton ATPase subunit D-like [K02149]
Vha26 (111633568): V-type proton ATPase subunit E-like [K02150]
Vha14-1 (111620185): V-type proton ATPase subunit F-like isoform X1 [K02151]
Vha13 (111632509): V-type proton ATPase subunit G-like [K02152]
111639173: V-type proton ATPase subunit H-like [K02144]
111639174: V-type proton ATPase subunit H-like [K02144]
111639183: V-type proton ATPase subunit H-like [K02144]
111639184: V-type proton ATPase subunit H-like [K02144]
111612583: ragulator complex protein LAMTOR1-like isoform X1 [K20397]
111621734: ragulator complex protein LAMTOR1-like [K20397]
Lamtor2 (111637427): ragulator complex protein LAMTOR2-like [K20398]
Lamtor3 (111626697): ragulator complex protein LAMTOR3-like [K04370]
Lamtor4 (111628554): ragulator complex protein LAMTOR4-like [K20399]
Lamtor5 (111640518): ragulator complex protein LAMTOR5 homolog [K16344]
BHD (111613358): folliculin-like [K09594]
111620610: folliculin-interacting protein 2-like [K20401]
RagA-B (111642347): ras-related GTP-binding protein [K16185]
RagC-D (111639702): ras-related GTP-binding protein C-like [K16186]
mio (111624668): GATOR complex protein MIOS-B-like [K20407]
Nup44A (111620662): nucleoporin SEH1-like [K14299]
Wdr24 (111642662): GATOR complex protein WDR24-like [K20408]
111633333: GATOR complex protein WDR59-like isoform X1 [K20409]
Sec13 (111639340): protein SEC13 homolog [K14004]
111632018: GATOR complex protein DEPDC5-like isoform X1 [K20404]
Nprl2 (111627728): GATOR complex protein NPRL2-like isoform X1 [K20405]
Nprl3 (111624098): GATOR complex protein NPRL3-like [K20406]
111626608: S-phase kinase-associated protein 2-like [K03875]
raptor (111634668): regulatory-associated protein of mTOR-like [K07204]
111620923: serine/threonine-protein kinase mTOR-like [K07203; EC 2.7.11.1]
111628040: target of rapamycin complex subunit lst8-like [K08266]
111626995: telomere length regulation protein TEL2 homolog [K11137]
111638757: TELO2-interacting protein 1 homolog [K20403]
111638571: CAP-Gly domain-containing linker protein 2-like [K10421]
111618348: phosphatidate phosphatase LPIN1-like [K15728; EC 3.1.3.4]
111618352: phosphatidate phosphatase LPIN1-like [K15728; EC 3.1.3.4]
111622333: serine/threonine-protein kinase ULK2-like [K08269; EC 2.7.11.1]
111630776: serine/threonine-protein kinase unc-51-like [K08269; EC 2.7.11.1]
Thor (111633095): eukaryotic translation initiation factor 4E-binding protein 1-like [K07205]
111618862: eukaryotic translation initiation factor 4E-like [K03259]
111626994: eukaryotic translation initiation factor 4E-like [K03259]
111631869: eukaryotic translation initiation factor 4E-1A-like [K03259]
111631876: eukaryotic translation initiation factor 4E-1A-like [K03259]
111640833: eukaryotic translation initiation factor 4E type 2-like [K03259]
S6k (111640927): ribosomal protein S6 kinase beta-1-like [K04688; EC 2.7.11.1]
111613817: eukaryotic translation initiation factor 4B-like [K03258]
111615497: 40S ribosomal protein S6-like [K02991]
111616949: 40S ribosomal protein S6-like [K02991]
111618298: 40S ribosomal protein S6-like [K02991]
Stlk (111631064): STE20-related kinase adapter protein alpha-like [K08271]
Lkb1 (111633404): serine/threonine-protein kinase STK11-like [K07298; EC 2.7.11.1]
111633432: protein Mo25-like [K08272]
Mo25 (111636091): protein Mo25-like [K08272]
AMPKalpha (111634229): 5'-AMP-activated protein kinase catalytic subunit alpha-2-like [K07198; EC 2.7.11.31]
111629794: LOW QUALITY PROTEIN: hamartin-like [K07206]
111629796: uncharacterized protein LOC111629796 [K07206]
gig (111639480): tuberin-like [K07207]
TBC1d7 (111642195): TBC1 domain family member 7-like [K20396]
Rheb (111613161): GTP-binding protein Rheb homolog isoform X1 [K07208]
wg (111621430): protein Wnt-1-like [K03209]
111629169: protein Wnt-1-like [K03209]
111625291: protein Wnt-2b-like isoform X1 [K00182]
111620760: protein Wnt-4-like [K00408]
111623767: protein Wnt-4-like isoform X1 [K00408]
111618001: protein Wnt-5b-like [K00444]
111621431: protein Wnt-6-like isoform X1 [K00445]
111629161: protein Wnt-6-like [K00445]
111618003: protein Wnt-7b-like [K00572]
111622537: protein Wnt-7b-like [K00572]
111629170: protein Wnt-9a-like isoform X1 [K01064]
111628547: protein Wnt-11b-1-like isoform X1 [K01384]
111638841: protein Wnt-11b-like [K01384]
111625292: protein Wnt-16-like [K01558]
fz (111629656): frizzled-2-like [K02432]
111621996: frizzled-4-like [K02354]
111632851: frizzled-4-like [K02354]
111617124: frizzled-5-like [K02375]
111629537: frizzled-5-like [K02375]
111623209: frizzled-9-like [K02842]
111637877: low-density lipoprotein receptor-related protein 6-like [K03068]
dsh (111612719): segment polarity protein dishevelled homolog DVL-3-like isoform X1 [K02353]
IKKbeta (111632902): inhibitor of nuclear factor kappa-B kinase subunit alpha-like [K07209; EC 2.7.11.10]
111624064: bombyxin A-2 homolog [K04526]
111634212: insulin-like [K04526]
111637650: probable insulin-like peptide 5 [K04526]
111637652: probable insulin-like peptide 5 [K04526]
111637654: insulin-like [K04526]
111612394: insulin-like peptide receptor [K04527; EC 2.7.10.1]
111613697: insulin-like peptide receptor isoform X1 [K04527; EC 2.7.10.1]
111623193: protein enhancer of sevenless 2B-like [K04364]
111627661: protein enhancer of sevenless 2B [K04364]
Sos (111634592): son of sevenless homolog 1-like [K03099]
111613070: GTPase KRas-like [K07827]
Ras85D (111633508): GTPase HRas isoform X1 [K07827]
111640304: serine/threonine-protein kinase B-raf-like [K04365; EC 2.7.11.1]
Dsor1 (111628403): dual specificity mitogen-activated protein kinase kinase 1-like isoform X1 [K04368; EC 2.7.12.2]
111630604: mitogen-activated protein kinase 1-like [K04371; EC 2.7.11.24]
rl (111632069): mitogen-activated protein kinase 1-like [K04371; EC 2.7.11.24]
111617916: ribosomal protein S6 kinase alpha-1-like [K04373; EC 2.7.11.1]
S6kII (111631661): ribosomal protein S6 kinase 2 beta-like [K04373; EC 2.7.11.1]
111622797: insulin receptor substrate 1-like [K16172]
111623544: phosphatidylinositol 3-kinase regulatory subunit alpha-like isoform X1 [K02649]
111627700: phosphatidylinositol 3-kinase regulatory subunit alpha-like [K02649]
Pi3K92E (111629891): phosphatidylinositol 4,5-bisphosphate 3-kinase catalytic subunit delta isoform-like isoform X1 [K00922; EC 2.7.1.153]
111639926: phosphatidylinositol 4,5-bisphosphate 3-kinase catalytic subunit alpha isoform-like [K00922; EC 2.7.1.153]
111622749: phosphatidylinositol 3,4,5-trisphosphate 3-phosphatase and dual-specificity protein phosphatase PTEN-like [K01110; EC 3.1.3.16, 3.1.3.48, 3.1.3.67]
Pdk1 (111640149): 3-phosphoinositide-dependent protein kinase 1-like [K06276; EC 2.7.11.1]
Akt (111612887): LOW QUALITY PROTEIN: RAC serine/threonine-protein kinase-like [K04456; EC 2.7.11.1]
111628449: serine/threonine-protein kinase Aurora-3-like isoform X1 [K04456; EC 2.7.11.1]
Sin1 (111633610): target of rapamycin complex 2 subunit MAPKAP1-like [K20410]
rictor (111629798): rapamycin-insensitive companion of mTOR-like [K08267]
111615147: proline-rich protein 5-like isoform X1 [K20411]
111622135: ras-like GTP-binding protein Rho1 isoform X1 [K04513]
111623706: ras-like GTP-binding protein Rho1 isoform X1 [K04513]
111613091: protein kinase C, brain isozyme-like isoform X1 [K02677; EC 2.7.11.13]

Compounds on the reference map, across all species:
AMP; L-Arginine; L-Leucine; Phosphatidylinositol-3,4,5-trisphosphate

The pathway described above: mTOR signaling pathway - Centruroides sculpturatus (bark scorpion)
KEGG pathway cscu04150
Class: Environmental Information Processing > Signal transduction

The mammalian (mechanistic) target of rapamycin (mTOR) is a highly conserved serine/threonine protein kinase, which exists in two complexes termed mTOR complex 1 (mTORC1) and 2 (mTORC2). mTORC1 contains mTOR, Raptor, PRAS40, Deptor, mLST8, Tel2 and Tti1. mTORC1 is activated by the presence of growth factors, amino acids, energy status, stress and oxygen levels to regulate several biological processes, including lipid metabolism, autophagy, protein synthesis and ribosome biogenesis. On the other hand, mTORC2, which consists of mTOR, mSin1, Rictor, Protor, Deptor, mLST8, Tel2 and Tti1, responds to growth factors and controls cytoskeletal organization, metabolism and survival.

Related pathways:
Glycerolipid metabolism; Autophagy - animal
